Polyketide sugar unit biosynthesis - Planococcus versutus
KEGG pathway pll00523
Organism: Planococcus versutus (Prokaryotes > Bacteria > Bacilli > Planococcus)
Genes are placed on KEGG's reference pathway by orthology. The organism may not use every step.
Class: Metabolism > Metabolism of terpenoids and polyketides

## dTDP-L-Rha biosynthesis, Glc-1P => dTDP-L-Rha (module M00793, complete in this genome)
1. D-Glucose 1-phosphate => dTDP-glucose. dTTP + D-Glucose 1-phosphate <=> Diphosphate + dTDP-glucose (R02328, EC 2.7.7.24). Catalysed by glucose-1-phosphate thymidylyltransferase: I858_011545, I858_011190.
2. dTDP-glucose => dTDP-4-oxo-6-deoxy-D-glucose. dTDP-glucose <=> dTDP-4-oxo-6-deoxy-D-glucose + H2O (R06513, EC 4.2.1.46). Catalysed by dTDP-glucose 4,6-dehydratase: I858_011550, I858_011075, I858_011205.
3. dTDP-4-oxo-6-deoxy-D-glucose <=> dTDP-4-dehydro-beta-L-rhamnose (R06514, EC 5.1.3.13). Catalysed by dTDP-4-dehydrorhamnose 3,5-epimerase: I858_011195.
4. dTDP-4-dehydro-beta-L-rhamnose => dTDP-L-rhamnose. dTDP-L-rhamnose + NADP+ <=> dTDP-4-dehydro-beta-L-rhamnose + NADPH + H+ (R02777, EC 1.1.1.133). Catalysed by dTDP-4-dehydrorhamnose reductase: I858_011200.

## Modules complete in this genome
- dTDP-L-Rha biosynthesis, Glc-1P => dTDP-L-Rha (M00793)
